Organism: Rhizobium etli CFN 42. Proteins placed by automatic annotation (unreviewed entries).

Sub-pathway: glutathione from L-cysteine and L-glutamate
Step 2 of 2: glutathione synthase (EC 6.3.2.3). Genes: gshB (RHE_CH00322, Q2KDE2)
  gamma-L-glutamyl-L-cysteine + glycine + ATP = glutathione + ADP + phosphate + H(+) [RHEA:13557]

Pathway: glutathione biosynthesis (sulfur metabolism) in Rhizobium etli CFN 42.
